MapMan bin: Cell cycle organisation > cell cycle control > cyclin-dependent regulation > cyclin-dependent protein kinase complex > catalytic component CDKB
Species: Triticum dicoccoides
Database: MapMan bin assignment (PLAZA 5.0)
Identifier: 13.1.1.2.2
Parent bin: Cell cycle organisation > cell cycle control > cyclin-dependent regulation > cyclin-dependent protein kinase complex

Genes assigned to this bin (6):
LOC119295521, LOC119338019, LOC119330284, LOC119308448, TRIDC5AG024390, LOC119286253
